Pathway: Taurine and hypotaurine metabolism - Rhizobium gallicum bv. gallicum
KEGG pathway rga00430
Organism: Rhizobium gallicum bv. gallicum (Prokaryotes > Bacteria > Alphaproteobacteria > Rhizobium)
Projected from a reference pathway through KEGG orthologs, so not all of it need apply to this organism.
Class: Metabolism > Metabolism of other amino acids

[Reactions]
- Acetyl phosphate <=> Acetate. ATP + Acetate <=> ADP + Acetyl phosphate (R00315, EC 2.7.2.1). Catalysed by acetate kinase: ackA-2 (RGR602_CH03105), ackA-1 (RGR602_CH01624).
- L-Glutamate => 2-Oxoglutarate. L-Glutamate + NAD+ + H2O <=> 2-Oxoglutarate + Ammonia + NADH + H+ (R00243, EC 1.4.1.2). Catalysed by glutamate dehydrogenase: gdhB (RGR602_CH04029).
- Taurine => 5-L-Glutamyl-taurine. (5-L-Glutamyl)-peptide + Taurine <=> Peptide + 5-L-Glutamyl-taurine (R01687, EC 2.3.2.2). Catalysed by gamma-glutamyltranspeptidase / glutathione hydrolase: ggt-1 (RGR602_CH03430), ggt-2 (RGR602_PC00390), RGR602_PB00351, RGR602_PC01307.
- L-Alanine <=> Pyruvate. L-Alanine + NAD+ + H2O <=> Pyruvate + Ammonia + NADH + H+ (R00396, EC 1.4.1.1). Catalysed by alanine dehydrogenase: ald (RGR602_CH01656).
